Organism: Nitrosomonas supralitoralis. Proteins placed by automatic annotation (unreviewed entries).

Member: glycine hydroxymethyltransferase (EC 2.1.2.1). Genes: glyA (C7H79_06170, A0A2P7NWN2)
  (6R)-5,10-methylene-5,6,7,8-tetrahydrofolate + glycine + H2O = (6S)-5,6,7,8-tetrahydrofolate + L-serine [RHEA:15481]
Member: methylenetetrahydrofolate reductase (NADH) (EC 1.5.1.54); methylenetetrahydrofolate reductase [NAD(P)H] (EC 1.5.1.20). Genes: metF (C7H79_02620, A0A2P7NYE5)
  (6S)-5-methyl-5,6,7,8-tetrahydrofolate + NAD(+) = (6R)-5,10-methylene-5,6,7,8-tetrahydrofolate + NADH + H(+) [RHEA:19821]
Member: methylenetetrahydrofolate dehydrogenase (NADP(+)) (EC 1.5.1.5); methenyltetrahydrofolate cyclohydrolase (EC 3.5.4.9). Genes: folD (C7H79_02630, A0A2P7NYG4)
  (6R)-5,10-methylene-5,6,7,8-tetrahydrofolate + NADP(+) = (6R)-5,10-methenyltetrahydrofolate + NADPH [RHEA:22812]
  (6R)-5,10-methenyltetrahydrofolate + H2O = (6R)-10-formyltetrahydrofolate + H(+) [RHEA:23700]

Pathway: tetrahydrofolate interconversion (one-carbon metabolism) in Nitrosomonas supralitoralis.
